Target: Rilp
Organism: Mus musculus (translated from human by orthology)
Evidence: text mining, prediction, high-throughput screens or automatic expansion of pathway diagrams; not curated as such by hand
Identifier: Q5ND29
Protein name: Rab-interacting lysosomal protein

Text-mined or predicted regulation:
Isl1 (Insulin gene enhancer protein ISL-1) induces transcription of Rilp [ExTRI; PMID 16417580]
Transcription factors without a cited paper, each regulates transcription of Rilp: Ctcf, Egr1, Esr1, Foxp1, Hnf4a, Tfap2c [PAZAR, DoRothEA confidence D]